Gut microbiome atlas model msp_0447: Streptomycin biosynthesis
Organism: Firmicutes bacterium CAG:272 (metagenomic species pangenome msp_0447)
6 reactions.
The model file names no subsystems; reactions are grouped by the subsystem or pathway that their identifiers have in BiGG, VMH, KEGG or MetaCyc, so a group may be only a fragment of its pathway.

1. ATP:D-glucose 6-phosphotransferase (rxn00216), EC 2.7.1.1, 2.7.1.2
   ATP + D-Glucose => ADP + D-glucose-6-phosphate  (cytosol)

2. myo-Inositol:NAD+ 2-oxidoreductase (rxn00879), EC 1.1.1.18
   NADH + H+ + 2-Inosose => NAD + L-Inositol  (cytosol)

3. 1D-myo-Inositol 3-phosphate phosphahydrolase (rxn00883), EC 3.1.3.25
   H2O + Inositol 3-phosphate => Phosphate + H+ + L-Inositol  (cytosol)

4. dTTP:alpha-D-glucose-1-phosphate thymidylyltransferase (rxn01675), EC 2.7.7.24, 2.7.7.33
   Glucose-1-phosphate + TTP <=> PPi + dTDPglucose  (cytosol)

5. dTDP-4-dehydro-6-deoxy-D-glucose 3,5-epimerase (rxn02000), EC 5.1.3.13
   dTDP-4-oxo-6-deoxy-D-glucose <=> dTDP-4-oxo-L-rhamnose  (cytosol)

6. dTDP-6-deoxy-L-mannose:NADP+ 4-oxidoreductase (rxn02003), EC 1.1.1.133
   NADPH + H+ + dTDP-4-oxo-L-rhamnose => NADP + dTDP-rhamnose  (cytosol)